UCK2: predicted functional interactions
Reactome functional interaction network. Organism: Homo sapiens.

UCK2 has a predicted functional interaction (classifier score) with UCK1 (0.98), UCKL1 (0.96), UPP1 (0.91).